Organism: Cupriavidus nantongensis. Proteins placed by automatic annotation (unreviewed entries).

Other members. Genes: efp (A2G96_15975, A0A142JM03)

Pathway: polypeptide chain elongation (protein biosynthesis) in Cupriavidus nantongensis.
